MapMan bin: Protein modification > phosphorylation > CMGC protein kinase superfamily > CK-II protein kinase heterodimer
Species: Lupinus albus
Database: MapMan bin assignment (PLAZA 5.0)
Identifier: 18.4.3.9
Parent bin: Protein modification > phosphorylation > CMGC protein kinase superfamily
Child terms with annotated genes: Protein modification > phosphorylation > CMGC protein kinase superfamily > CK-II protein kinase heterodimer > catalytic subunit alpha (8); Protein modification > phosphorylation > CMGC protein kinase superfamily > CK-II protein kinase heterodimer > regulatory subunit beta (7)

Protein modification > phosphorylation > CMGC protein kinase superfamily > CK-II protein kinase heterodimer > catalytic subunit alpha (8):
Lalb_Chr05g0213541, Lalb_Chr05g0225961, Lalb_Chr05g0226021, Lalb_Chr09g0323501, Lalb_Chr09g0334061, Lalb_Chr16g0378791, Lalb_Chr16g0389111, Lalb_Chr16g0389201

Protein modification > phosphorylation > CMGC protein kinase superfamily > CK-II protein kinase heterodimer > regulatory subunit beta (7):
Lalb_Chr16g0379331, Lalb_Chr09g0324071, Lalb_Chr05g0220851, Lalb_Chr05g0214191, Lalb_Chr09g0324081, Lalb_Chr16g0386371, Lalb_Chr09g0329751
